Protein homeostasis > ubiquitin-proteasome system > ubiquitin-fold protein deconjugation > ubiquitin deconjugation > UBP deubiquitinase activities > deubiquitinase (UBP26)
Cenchrus purpureus, MapMan bin assignment (PLAZA 5.0)

Identifier: 19.2.3.1.1.11
Parent bin: Protein homeostasis > ubiquitin-proteasome system > ubiquitin-fold protein deconjugation > ubiquitin deconjugation > UBP deubiquitinase activities

Genes assigned to this bin (2):
- GWHGAORA015964
- GWHGAORA058954
